A KEGG organism pathway
Organism: Oryza glaberrima (African rice) (Eukaryotes > Plants > Monocots > Grass family)
Projected from a reference pathway through KEGG orthologs, so not all of it need apply to this organism.

## Interactions and regulation (reference wiring, genes placed by orthology)
127769536 [FLS2] indirectly activates 127766156 [MEKK1]/127767954 [MEKK1].
127766156 [MEKK1]/127767954 [MEKK1] activates 127777780 [MKK2] by phosphorylation.
127777780 [MKK2] activates 127782546 [MPK4] by phosphorylation.
127782546 [MPK4] activates 127761867 [MKS1] group (127761867 [MKS1], 127765120 [MKS1], 127769995 [MKS1], 127783224 [MKS1]) by phosphorylation.
127761867 [MKS1] group activates 127765538 [WRKY33]/127773005 [WRKY33]/127774521 [WRKY33].
The complex of 127766156 [MEKK1]/127767954 [MEKK1] + 127769536 [FLS2] indirectly activates 127766156 [MEKK1]/127767954 [MEKK1].
127764667 [MKK4_5]/127777095 [MKK4_5] activates 127766156 [MEKK1]/127767954 [MEKK1] and 127767449 [MPK3]/127776124 [MPK6] by phosphorylation.
127767449 [MPK3]/127776124 [MPK6] activates 127755326 [VIP1]/127757757 [VIP1] and 127771288 [ACS1_2_6] by phosphorylation.
127767449 [MPK3]/127776124 [MPK6] indirectly activates 127770388 [WRKY22]/127774484 [WRKY22]/127777361 [WRKY22].
127755326 [VIP1]/127757757 [VIP1] induces expression of 127752852 [PR1] group (127752852 [PR1], 127753811 [PR1], 127760245 [PR1], 127776939 [PR1], 127778533 [PR1], 127778786 [PR1], 127779255 [PR1], 127779776 [PR1], 127779778 [PR1], 127779866 [PR1], 127779874 [PR1], 127780014 [PR1], 127780018 [PR1], 127780369 [PR1], 127780377 [PR1], 127780444 [PR1], 127780460 [PR1], 127780581 [PR1], 127780729 [PR1], 127780856 [PR1], 127780890 [PR1]).
127763935 [OXI1]/127769280 [OXI1] indirectly activates 127752911 [ndk]/127758002 [ndk]/127779691 [ndk], 127767449 [MPK3]/127776124 [MPK6] and 127781079 [ANP1].
127781079 [ANP1] activates 127764667 [MKK4_5]/127777095 [MKK4_5] by phosphorylation.
127752911 [ndk]/127758002 [ndk]/127779691 [ndk] activates 127767449 [MPK3]/127776124 [MPK6] by phosphorylation.
127765868 [TMEM222]/127775219 [TMEM222]/127782548 [TMEM222] activates 127762110 [ETR] group (127762110 [ETR], 127766892 [ETR], 127771008 [ETR], 127773506 [ETR], 127780571 [ETR]).
127762110 [ETR] group activates 127762140 [CTR1]/127783577 [CTR1].
127762140 [CTR1]/127783577 [CTR1] indirectly inhibits 127766060 [EIN2]/127779079 [EIN2].
127762140 [CTR1]/127783577 [CTR1] inhibits 127765200 [MKK9]/127765733 [MKK9]/127766394 [MKK9] by phosphorylation.
127765200 [MKK9]/127765733 [MKK9]/127766394 [MKK9] activates 127767449 [MPK3]/127776124 [MPK6] by phosphorylation.
127767449 [MPK3]/127776124 [MPK6] activates 127762589 [EIN3] group (127762589 [EIN3], 127766167 [EIN3], 127771695 [EIN3], 127779627 [EIN3], 127781426 [EIN3], 127784644 [EIN3]) by phosphorylation.
127762589 [EIN3] group induces expression of 127768330 [ERF1]/127784593 [ERF1].
127768330 [ERF1]/127784593 [ERF1] induces expression of 127753230 [CHIB] group (127753230 [CHIB], 127767651 [CHIB], 127768721 [CHIB], 127774591 [CHIB], 127774592 [CHIB], 127774593 [CHIB], 127776767 [CHIB], 127776768 [CHIB]).
127776623 [MKK3] activates 127762135 [MPK1_2]/127776536 [MPK1_2] by phosphorylation.
127762135 [MPK1_2]/127776536 [MPK1_2] indirectly induces expression of 127752852 [PR1] group.
127776623 [MKK3] activates 127776124 [MPK6] by phosphorylation.
127776124 [MPK6] inhibits 127752573 [MYC2] by phosphorylation.
127752573 [MYC2] represses expression of 127753230 [CHIB] group.
127766442 [XRN4] indirectly inhibits 127761012 [EBF1_2]/127777949 [EBF1_2].
127761012 [EBF1_2]/127777949 [EBF1_2] inhibits 127762589 [EIN3] group by ubiquitination.
127757387 [PYL] group (127757387 [PYL], 127761041 [PYL], 127763569 [PYL], 127764019 [PYL], 127765085 [PYL], 127774033 [PYL], 127774967 [PYL], 127777231 [PYL], 127777560 [PYL], 127777911 [PYL], 127785699 [PYL]) inhibits 127754255 [PP2C] group (127754255 [PP2C], 127759801 [PP2C], 127765089 [PP2C], 127769400 [PP2C], 127773071 [PP2C], 127773750 [PP2C], 127773875 [PP2C], 127773958 [PP2C], 127773995 [PP2C], 127784098 [PP2C]).
127754255 [PP2C] group inhibits 127752900 [SNRK2] group (127752900 [SNRK2], 127756225 [SNRK2], 127758140 [SNRK2], 127762913 [SNRK2], 127766732 [SNRK2], 127767540 [SNRK2], 127768280 [SNRK2], 127769668 [SNRK2], 127770408 [SNRK2], 127779455 [SNRK2]) by dephosphorylation.
127752900 [SNRK2] group indirectly activates 127774546 [MAPKKK17_18].
127774546 [MAPKKK17_18] activates 127776623 [MKK3].
127777780 [MKK2] activates 127782546 [MPK4]/127776124 [MPK6] by phosphorylation.

## Genes
127769536: LRR receptor-like serine/threonine-protein kinase FLS2 [K13420; EC 2.7.11.1]
127766156: mitogen-activated protein kinase kinase kinase 1-like [K13414; EC 2.7.11.25]
127767954: mitogen-activated protein kinase kinase kinase 1-like [K13414; EC 2.7.11.25]
127777780: mitogen-activated protein kinase kinase 2-like [K20603; EC 2.7.12.2]
127782546: mitogen-activated protein kinase 2 [K20600; EC 2.7.11.24]
127761867: protein MKS1-like [K20725]
127765120: uncharacterized protein LOC127765120 [K20725]
127769995: uncharacterized protein LOC127769995 [K20725]
127783224: protein MKS1-like [K20725]
127765538: WRKY transcription factor WRKY24 [K13424]
127773005: WRKY transcription factor WRKY24-like [K13424]
127774521: probable WRKY transcription factor 26 [K13424]
127764667: mitogen-activated protein kinase kinase 5-like [K13413; EC 2.7.12.2]
127777095: mitogen-activated protein kinase kinase 5-like [K13413; EC 2.7.12.2]
127767449: mitogen-activated protein kinase 5 isoform X1 [K20536; EC 2.7.11.24]
127776124: mitogen-activated protein kinase 1 [K14512; EC 2.7.11.24]
127755326: transcription factor VIP1-like [K20557]
127757757: transcription factor VIP1-like [K20557]
127752852: pathogenesis-related protein PRB1-2-like [K13449]
127753811: pathogenesis-related protein PRB1-2-like [K13449]
127760245: pathogenesis-related protein 1-like [K13449]
127776939: pathogenesis-related protein PRB1-3-like [K13449]
127778533: pathogenesis-related protein PRB1-3-like [K13449]
127778786: pathogenesis-related protein 1-like [K13449]
127779255: pathogenesis-related protein PRB1-3-like [K13449]
127779776: pathogenesis-related protein PRB1-2-like [K13449]
127779778: pathogenesis-related protein 1-like [K13449]
127779866: pathogenesis-related protein PRB1-3-like [K13449]
127779874: pathogenesis-related protein 1-like [K13449]
127780014: pathogenesis-related protein PRB1-3-like [K13449]
127780018: pathogenesis-related protein PRB1-3-like [K13449]
127780369: pathogenesis-related protein PRB1-2-like [K13449]
127780377: pathogenesis-related protein PRB1-2-like [K13449]
127780444: pathogenesis-related protein 1-like [K13449]
127780460: pathogenesis-related protein PRB1-2-like [K13449]
127780581: pathogenesis-related protein PRB1-2-like [K13449]
127780729: pathogenesis-related protein PRB1-3-like [K13449]
127780856: pathogenesis-related protein PRB1-3-like [K13449]
127780890: pathogenesis-related protein PRB1-3-like [K13449]
127770388: WRKY transcription factor 22-like [K13425]
127774484: WRKY transcription factor 22-like [K13425]
127777361: WRKY transcription factor 22-like isoform X1 [K13425]
127771288: 1-aminocyclopropane-1-carboxylate synthase 2 [K20772; EC 4.4.1.14]
127763935: serine/threonine-protein kinase OXI1-like [K20714; EC 2.7.11.1]
127769280: serine/threonine-protein kinase OXI1-like [K20714; EC 2.7.11.1]
127752911: nucleoside diphosphate kinase 1 [K00940; EC 2.7.4.6]
127758002: nucleoside diphosphate kinase 2, chloroplastic-like [K00940; EC 2.7.4.6]
127779691: nucleoside diphosphate kinase 1 [K00940; EC 2.7.4.6]
127781079: mitogen-activated protein kinase kinase kinase NPK1-like [K20606; EC 2.7.11.25]
127776623: mitogen-activated protein kinase kinase 3 isoform X1 [K20607; EC 2.7.12.2]
127762135: mitogen-activated protein kinase 3 [K20535; EC 2.7.11.24]
127776536: mitogen-activated protein kinase 4 [K20535; EC 2.7.11.24]
127762110: ethylene receptor 3 isoform X1 [K14509; EC 2.7.13.-]
127766892: probable ethylene response sensor 1 [K14509; EC 2.7.13.-]
127771008: ethylene receptor 2 [K14509; EC 2.7.13.-]
127773506: probable ethylene response sensor 2 [K14509; EC 2.7.13.-]
127780571: ethylene receptor 4 [K14509; EC 2.7.13.-]
127762140: serine/threonine-protein kinase CTR1-like isoform X1 [K14510; EC 2.7.11.1]
127783577: serine/threonine-protein kinase CTR1-like isoform X1 [K14510; EC 2.7.11.1]
127765868: protein RTE1-HOMOLOG [K20726]
127775219: protein REVERSION-TO-ETHYLENE SENSITIVITY1-like [K20726]
127782548: protein REVERSION-TO-ETHYLENE SENSITIVITY1-like [K20726]
127762354: copper-transporting ATPase HMA4 [K17686; EC 7.2.2.8]
127763283: cation-transporting ATPase HMA5-like isoform X1 [K17686; EC 7.2.2.8]
127766219: copper-transporting ATPase PAA2, chloroplastic [K17686; EC 7.2.2.8]
127771656: copper-transporting ATPase HMA5 [K17686; EC 7.2.2.8]
127776170: cation-transporting ATPase HMA5 [K17686; EC 7.2.2.8]
127781565: copper-transporting ATPase PAA1, chloroplastic isoform X1 [K17686; EC 7.2.2.8]
127765200: mitogen-activated protein kinase kinase 9-like [K20604; EC 2.7.12.2]
127765733: mitogen-activated protein kinase kinase 9-like [K20604; EC 2.7.12.2]
127766394: mitogen-activated protein kinase kinase 9-like [K20604; EC 2.7.12.2]
127762589: putative ETHYLENE INSENSITIVE 3-like 4 protein [K14514]
127766167: protein ETHYLENE-INSENSITIVE 3-like 1a [K14514]
127771695: ETHYLENE INSENSITIVE 3-like 5 protein [K14514]
127779627: protein ETHYLENE-INSENSITIVE 3-like 2 [K14514]
127781426: ETHYLENE INSENSITIVE 3-like 3 protein [K14514]
127784644: ETHYLENE INSENSITIVE 3-like 3 protein [K14514]
127766060: protein ETHYLENE-INSENSITIVE 2-like isoform X1 [K14513]
127779079: protein ETHYLENE-INSENSITIVE 2 isoform X1 [K14513]
127761012: EIN3-binding F-box protein 1-like [K14515]
127777949: EIN3-binding F-box protein 1-like [K14515]
127766442: 5'-3' exoribonuclease 4-like [K20553; EC 3.1.13.-]
127768330: ethylene-response factor C3-like [K14516]
127784593: ethylene-response factor C3-like [K14516]
127753230: chitinase 8 [K20547; EC 3.2.1.14]
127767651: chitinase 12 [K20547; EC 3.2.1.14]
127768721: chitinase 11 [K20547; EC 3.2.1.14]
127774591: chitinase 7 [K20547; EC 3.2.1.14]
127774592: chitinase 2 [K20547; EC 3.2.1.14]
127774593: chitinase 9 [K20547; EC 3.2.1.14]
127776767: chitinase 1 [K20547; EC 3.2.1.14]
127776768: chitinase 3 [K20547; EC 3.2.1.14]
127752573: transcription factor MYC2 [K13422]
127757387: abscisic acid receptor PYL4-like [K14496]
127761041: abscisic acid receptor PYL3 isoform X1 [K14496]
127763569: abscisic acid receptor PYL9-like [K14496]
127764019: abscisic acid receptor PYL3-like [K14496]
127765085: abscisic acid receptor PYL4-like [K14496]
127774033: abscisic acid receptor PYL4-like [K14496]
127774967: abscisic acid receptor PYL5 [K14496]
127777231: abscisic acid receptor PYL3-like [K14496]
127777560: abscisic acid receptor PYL3-like [K14496]
127777911: abscisic acid receptor PYL9 [K14496]
127785699: abscisic acid receptor PYL10 [K14496]
127754255: probable protein phosphatase 2C 9 [K14497; EC 3.1.3.16]
127759801: probable protein phosphatase 2C 8 [K14497; EC 3.1.3.16]
127765089: probable protein phosphatase 2C 30 [K14497; EC 3.1.3.16]
127769400: probable protein phosphatase 2C 37 [K14497; EC 3.1.3.16]
127773071: protein phosphatase 2C 51 [K14497; EC 3.1.3.16]
127773750: probable protein phosphatase 2C 49 [K14497; EC 3.1.3.16]
127773875: probable protein phosphatase 2C 6 [K14497; EC 3.1.3.16]
127773958: protein phosphatase 2C 50 [K14497; EC 3.1.3.16]
127773995: protein phosphatase 2C 53 [K14497; EC 3.1.3.16]
127784098: probable protein phosphatase 2C 68 [K14497; EC 3.1.3.16]
127752900: serine/threonine-protein kinase SAPK3 isoform X1 [K14498; EC 2.7.11.1]
127756225: serine/threonine-protein kinase SAPK9 [K14498; EC 2.7.11.1]
127758140: serine/threonine-protein kinase SAPK4 [K14498; EC 2.7.11.1]
127762913: serine/threonine-protein kinase SAPK6 [K14498; EC 2.7.11.1]
127766732: serine/threonine-protein kinase SAPK8 isoform X1 [K14498; EC 2.7.11.1]
127767540: serine/threonine-protein kinase SAPK1 [K14498; EC 2.7.11.1]
127768280: serine/threonine-protein kinase SAPK10 [K14498; EC 2.7.11.1]
127769668: serine/threonine-protein kinase SAPK5 isoform X1 [K14498; EC 2.7.11.1]
127770408: serine/threonine-protein kinase SAPK7 [K14498; EC 2.7.11.1]
127779455: serine/threonine-protein kinase SAPK2 isoform X1 [K14498; EC 2.7.11.1]
127774546: mitogen-activated protein kinase kinase kinase 17-like [K20716]
127761829: catalase isozyme
127767714: catalase isozyme

The pathway described above: MAPK signaling pathway - plant - Oryza glaberrima (African rice)
KEGG pathway ogl04016
Class: Environmental Information Processing > Signal transduction
